Streptococcus dysgalactiae S22-234
==================================

Carbohydrate-active enzymes of this genome, by CAZy family (locus or protein name [GenBank protein]).
Taxonomy ID: 1334
Lineage: cellular organisms; Bacteria; Bacillati; Bacillota; Bacilli; Lactobacillales; Streptococcaceae; Streptococcus; group; Streptococcus dysgalactiae
Glycoside Hydrolases (GH) in 32 proteins; GlycosylTransferases (GT) in 17 proteins; Polysaccharide Lyases (PL) in 2 proteins; Carbohydrate Esterases (CE) in 2 proteins; Carbohydrate-Binding Modules (CBM) in 10 proteins

GH1 (1): PFD33_02060 [XHE38831.1]
GH2 (2): PFD33_07120 (UidA) [XHE37593.1]; PFD33_02120 [XHE38843.1]
GH13 (7): PFD33_00965 [XHE38634.1]; PFD33_09080 [XHE37959.1]; PFD33_09075 [XHE37958.1]; PFD33_02575 [XHE38929.1]; PFD33_09370 [XHE39540.1]; PFD33_00115 (TreC) [XHE38471.1]; PFD33_03145 [XHE39040.1]
GH23 (1): PFD33_04465 [XHE39275.1]
GH25 (1): PFD33_02935 [XHE38999.1]
GH32 (1): PFD33_01095 [XHE38660.1]
GH35 (1): PFD33_03275 [XHE39061.1]
GH38 (1): PFD33_02040 [XHE38827.1]
GH73 (4): PFD33_01295 [XHE38696.1]; PFD33_04065 [XHE39199.1]; PFD33_04070 [XHE39200.1]; PFD33_05870 [XHE37359.1]
GH77 (1): PFD33_06550 (MalQ) [XHE37490.1]
GH84 (1): PFD33_02055 [XHE38830.1]
GH88 (1): PFD33_03090 [XHE39029.1]
GH92 (1): PFD33_02080 [XHE38835.1]
GH125 (1): PFD33_02045 [XHE38828.1]
GHnc (4): PFD33_01130 [XHE38667.1]; PFD33_07810 [XHE37722.1]; PFD33_11050 [XHE38271.1]; PFD33_05285 [XHE39429.1]
GT2 (5): PFD33_03765 [XHE39141.1]; PFD33_02545 [XHE38923.1]; PFD33_03775 [XHE39143.1]; PFD33_03010 [XHE39013.1]; PFD33_03750 [XHE39138.1]
GT4 (4): PFD33_02580 [XHE38930.1]; PFD33_03745 [XHE39137.1]; PFD33_03790 [XHE39146.1]; PFD33_02585 [XHE38931.1]
GT5 (1): PFD33_03505 (GlgA) [XHE39100.1]
GT28 (1): PFD33_07770 [XHE37716.1]
GT35 (1): PFD33_06545 (GlgP) [XHE37489.1]
GT51 (3): PFD33_00285 (Pbp2A) [XHE38504.1]; PFD33_10180 (Pbp1B) [XHE38154.1]; PFD33_01765 (Pbp1A) [XHE38787.1]
GT119 (2): PFD33_02965 [XHE39005.1]; PFD33_03355 [XHE39076.1]
PL12 (1): PFD33_03070 [XHE39025.1]
CE4 (1): PFD33_07205 [XHE37608.1]
CE9 (1): PFD33_01595 (NagA) [XHE38754.1]
CBM34+GH13 (1): PFD33_06595 [XHE39524.1]
CBM41+CBM41+CBM48+GH13 (1): PFD33_09365 [XHE38006.1]
CBM41+CBM48+GH13 (1): PFD33_03485 (PulA) [XHE39505.1]
CBM48 (1): PFD33_03140 [XHE39039.1]
CBM48+GH13 (1): PFD33_03490 (GlgB) [XHE39097.1]
CBM50 (2): PFD33_02350 [XHE38888.1]; PFD33_07380 [XHE37642.1]
CBM70+PL8 (1): PFD33_03125 [XHE39036.1]